Oxidoreductases: acting on NADH or NADPH (EC 1.6) in the metabolic network seed_Seed257313_1 of Bordetella pertussis (strain Tohama I / ATCC BAA-589 / NCTC 13251)

- quinone reductase (rxn08976): NADH + H(+) + 2-demethylmenaquinone-8 => NAD(+) + 2-demethylmenaquinol-8 [cytoplasm]. Genes: peg.3080. EC 1.6.5.2
- NADPH:NAD+ oxidoreductase (rxn00083): NADH + NADP(+) <=> NAD(+) + NADPH [cytoplasm]. Genes: peg.2554 and peg.3720. EC 1.6.1.1
- NADH dehydrogenase (menaquinone-8 & 0 protons) (rxn08971): NADH + menaquinone-8 + H(+) => NAD(+) + menaquinol-8 [cytoplasm]. Genes: peg.3080. EC 1.6.5.3
- dihydronicotinamide adenine dinucleotide-coenzyme Q reductase (rxn08975): NADH + ubiquinone-8 + H(+) => ubiquinol-8 + NAD(+) [cytoplasm]. Genes: peg.3080. EC 1.6.5.9
